Organism: Chlorobium limicola. Proteins placed by automatic annotation (unreviewed entries).

Sub-pathway: L-homoserine from L-aspartate
Step 1 of 3: aspartate kinase (EC 2.7.2.4). Genes: ASB62_00460 (A0A117MSC8)
  L-aspartate + ATP = 4-phospho-L-aspartate + ADP [RHEA:23776]
Step 1 of 3: aspartate kinase (EC 2.7.2.4); homoserine dehydrogenase (EC 1.1.1.3). Genes: ASB62_03025 (A0A101JQW9)
  L-aspartate + ATP = 4-phospho-L-aspartate + ADP [RHEA:23776]
  L-homoserine + NAD(+) = L-aspartate 4-semialdehyde + NADH + H(+) [RHEA:15757]
  L-homoserine + NADP(+) = L-aspartate 4-semialdehyde + NADPH + H(+) [RHEA:15761]
Step 2 of 3: aspartate-semialdehyde dehydrogenase (EC 1.2.1.11). Genes: asd (ASB62_05840, A0A101JJV4)
  L-aspartate 4-semialdehyde + phosphate + NADP(+) = 4-phospho-L-aspartate + NADPH + H(+) [RHEA:24284]

Sub-pathway: L-methionine from L-homocysteine (MetH route)
Step 1 of 1: methionine synthase (EC 2.1.1.13). Genes: ASB62_06695 (A0A101JEF2)
  (6S)-5-methyl-5,6,7,8-tetrahydrofolate + L-homocysteine = (6S)-5,6,7,8-tetrahydrofolate + L-methionine [RHEA:11172]

Pathway: L-methionine biosynthesis via de novo pathway (amino-acid biosynthesis) in Chlorobium limicola.
